Organism: Gallibacterium genomosp. 3. Proteins placed by automatic annotation (unreviewed entries).

Sub-pathway: (S)-dihydroorotate from bicarbonate
Step 1 of 3: carbamoyl-phosphate synthase (glutamine-hydrolyzing) (EC 6.3.5.5); glutaminase (EC 3.5.1.2). Genes: carA (QV01_08480, A0A1A7NLX4)
  hydrogencarbonate + L-glutamine + 2 ATP + H2O = carbamoyl phosphate + L-glutamate + 2 ADP + phosphate + 2 H(+) [RHEA:18633]
  L-glutamine + H2O = L-glutamate + NH4(+) [RHEA:15889]
Step 1 of 3: carbamoyl-phosphate synthase (glutamine-hydrolyzing) (EC 6.3.5.5); carbamoyl-phosphate synthase (ammonia) (EC 6.3.4.16). Genes: carB (QV01_08485, A0A1A7NND7)
  hydrogencarbonate + L-glutamine + 2 ATP + H2O = carbamoyl phosphate + L-glutamate + 2 ADP + phosphate + 2 H(+) [RHEA:18633]
  hydrogencarbonate + NH4(+) + 2 ATP = carbamoyl phosphate + 2 ADP + phosphate + 2 H(+) [RHEA:18029]

Sub-pathway: orotate from (S)-dihydroorotate (quinone route)
Step 1 of 1: dihydroorotate dehydrogenase (quinone) (EC 1.3.5.2). Genes: pyrD (QV01_00425, A0A1A7NWX7)
  (S)-dihydroorotate + a quinone = orotate + a quinol [RHEA:30187]

Sub-pathway: UMP from orotate
Step 1 of 2: orotate phosphoribosyltransferase (EC 2.4.2.10). Genes: pyrE (QV01_03640, A0A1A7NRW5)
  orotidine 5'-phosphate + diphosphate = orotate + 5-phospho-alpha-D-ribose 1-diphosphate [RHEA:10380]
Step 2 of 2: orotidine-5'-phosphate decarboxylase (EC 4.1.1.23). Genes: pyrF (QV01_02720, A0A1A7NW95)
  orotidine 5'-phosphate + H(+) = UMP + CO2 [RHEA:11596]

Pathway: UMP biosynthesis via de novo pathway (pyrimidine metabolism) in Gallibacterium genomosp. 3.
